Organism: Triticum dicoccoides
Source: MapMan bin assignment (PLAZA 5.0)

Genes assigned to this bin (2):
- LOC119285027 (AP-3 complex subunit sigma-like)
- LOC119291102 (AP-3 complex subunit sigma-like)

MapMan bin: Vesicle trafficking > post-Golgi trafficking > clathrin coated vesicle (CCV) machinery > AP-3 cargo adaptor complex > small subunit sigma (AP3S)
Identifier: 22.3.1.4.4
Parent bin: Vesicle trafficking > post-Golgi trafficking > clathrin coated vesicle (CCV) machinery > AP-3 cargo adaptor complex
